Menaquinone biosynthesis in Acidilutibacter cellobiosedens JN-28

Genome GCF_004103715.1 (Tissierellia); 3 of 12 orthologous groups present.

- MenH, 2-succinyl-6-hydroxy-2,4-cyclohexadiene-1-carboxylate synthase (COG0596; EC 4.2.99.20): EQM13_RS00795 (WP_071140617.1, 270 aa), EQM13_RS12955 (WP_128752926.1, 255 aa), EQM13_RS15730 (WP_128753173.1, 322 aa), EQM13_RS15860 (WP_128753182.1, 288 aa)
- MenE/FadK, O-succinylbenzoic acid-CoA ligase (COG0318; EC 6.2.1.26): EQM13_RS07830 (WP_255417567.1, 688 aa)
- FadM, 1,4-dihydroxy-2-naphthoyl-CoA hydrolase (COG0824; EC 3.1.2.28): EQM13_RS09700 (WP_206172648.1, 141 aa)
Not found in this genome: MenF (COG1169), MenD (COG1165), MenC (COG1441), MenB (COG0447), MenA (COG1575), MqnA (COG1427), Add (COG1816), MtnN (COG0775), MqnD (COG2107)
